Pyrimidine degradation in Plantactinospora BB1

Genome GCF_003030385.1 (Actinomycetota); 6 of 7 orthologous groups present.

- SsuD, Pyrimidine monooxygenase RutA (COG2141; EC 1.14.99.46): C6W10_RS00995 (WP_107255921.1, 288 aa), C6W10_RS01530 (WP_159104414.1, 327 aa), C6W10_RS02260 (WP_107256124.1, 369 aa), C6W10_RS02460 (WP_107256155.1, 419 aa), C6W10_RS02965 (WP_107256303.1, 259 aa), C6W10_RS04030 (WP_107256634.1, 319 aa), C6W10_RS05300 (WP_107257029.1, 452 aa), C6W10_RS11645 (WP_107258076.1, 349 aa), C6W10_RS12895 (WP_234361732.1, 281 aa), C6W10_RS12975 (WP_107258292.1, 344 aa), C6W10_RS14725 (WP_107258572.1, 312 aa), C6W10_RS17515 (WP_107264044.1, 346 aa), C6W10_RS17830 (WP_107259045.1, 320 aa), C6W10_RS17845 (WP_107259048.1, 295 aa), C6W10_RS18600 (WP_107259168.1, 350 aa), C6W10_RS20590 (WP_107259679.1, 776 aa), C6W10_RS21715 (WP_199853720.1, 274 aa), C6W10_RS22800 (WP_107260349.1, 346 aa), C6W10_RS25490 (WP_304598402.1, 336 aa), C6W10_RS32960 (WP_107264471.1, 325 aa)
  (1) uracil + FMNH2 + NADH + O2 = (Z)-3-ureidoacrylate + FMN + NAD(+) + H2O + H(+). (2) thymine + FMNH2 + NADH + O2 = (Z)-2-methylureidoacrylate + FMN + NAD(+) + H2O + H(+)
- PncA, Ureidoacrylate amidohydrolase (COG1335; EC 3.5.1.110): C6W10_RS12285 (WP_107258177.1, 191 aa), C6W10_RS19780 (WP_107259414.1, 186 aa), C6W10_RS29940 (WP_107262471.1, 215 aa)
  (1) (Z)-3-ureidoacrylate + H2O + H(+) = (Z)-3-aminoacrylate + NH4(+) + CO2. (2) (Z)-2-methylureidoacrylate + H2O + H(+) = (Z)-2-methylaminoacrylate + NH4(+) + CO2
- RidA, Enamine deaminase RidA (COG0251; EC 3.5.99.10): C6W10_RS02485 (WP_107256159.1, 134 aa), C6W10_RS04235 (WP_107256697.1, 131 aa), C6W10_RS07025 (WP_107257346.1, 153 aa), C6W10_RS13355 (WP_107258355.1, 135 aa), C6W10_RS16705 (WP_199853951.1, 144 aa), C6W10_RS17235 (WP_107258956.1, 126 aa), C6W10_RS23750 (WP_107260640.1, 131 aa)
  (1) 2-iminobutanoate + H2O = 2-oxobutanoate + NH4(+). (2) 2-iminopropanoate + H2O = pyruvate + NH4(+)
- NfnB, Malonic semialdehyde reductase (COG0778; EC 1.1.1.298): C6W10_RS04950 (WP_107256924.1, 213 aa), C6W10_RS06855 (WP_107257319.1, 181 aa), C6W10_RS20245 (WP_199854057.1, 199 aa), C6W10_RS29230 (WP_107262344.1, 207 aa), C6W10_RS33860 (WP_107263099.1, 398 aa)
  3-hydroxypropanoate + NADP(+) = 3-oxopropanoate + NADPH + H(+)
- YdfG, 3-hydroxy acid dehydrogenase (COG4221; 1.1.1.298;EC 1.1.1.381): C6W10_RS08560 (WP_107257601.1, 259 aa)
  3-hydroxypropanoate + NADP(+) = 3-oxopropanoate + NADPH + H(+); L-allo-threonine + NADP(+) = aminoacetone + CO2 + NADPH
- RutF, NADH-flavin reductase (COG1853; EC 1.5.1.42): C6W10_RS05320 (WP_107257036.1, 173 aa), C6W10_RS06715 (WP_107257296.1, 216 aa), C6W10_RS12755 (WP_107258255.1, 183 aa)
  FMNH2 + NAD(+) = FMN + NADH + 2 H(+)
Not found in this genome: UraA (COG2233)
